One subsystem of ecModel_batch_improved (Yeast-Species-GEMs, ec_Tetrapisispora_blattae_GEM), a genome-scale metabolic model of Henningerozyma blattae: 224 reactions and 21 genes (part 1 of 2).

1. phosphatidylinositol 4-kinase (1-16:0, 2-16:1), nucleus, EC 2.7.1.67
   ATP + 1-phosphatidyl-1D-myo-inositol (1-16:0, 2-16:1) => ADP + H+ + 1-phosphatidyl-1D-myo-inositol 4-phosphate (1-16:0, 2-16:1)  (nucleus)
   Genes: I2GW39_TETBL

2. PI 4-P 5-kinase (1-16:0, 2-16:1), nucleus, EC 2.7.1.68
   ATP + 1-phosphatidyl-1D-myo-inositol 4-phosphate (1-16:0, 2-16:1) => ADP + H+ + 1-phosphatidyl-1D-myo-inositol 4,5-bisphosphate (1-16:0, 2-16:1)  (nucleus)
   Genes: I2H8B0_TETBL

3. PI 4,5-P2 phospholipase C (1-16:0, 2-16:1), nucleus (No1)
   H2O [nucleus] + 1-phosphatidyl-1D-myo-inositol 4,5-bisphosphate (1-16:0, 2-16:1) [nucleus] + 3.2023e-07 prot_I2GWJ1 [cytoplasm] => 1D-myo-inositol 1,4,5-trisphosphate [nucleus] + H+ [nucleus] + diglyceride (1-16:0, 2-16:1) [nucleus]
   Genes: I2GWJ1_TETBL

4. inositol-1,4,5-triphosphate 6-kinase, nucleus (No1)
   1D-myo-inositol 1,4,5-trisphosphate [nucleus] + ATP [nucleus] + H+ [nucleus] + 7.8468e-07 prot_I2H7N9 [cytoplasm] => 1D-myo-inositol 1,4,5,6-tetrakisphosphate [nucleus] + ADP [nucleus]
   Genes: I2H7N9_TETBL

5. inositol-1,4,5,6- tetrakisphosphate 3-kinase, nucleus (No1)
   1D-myo-inositol 1,4,5,6-tetrakisphosphate [nucleus] + ATP [nucleus] + H+ [nucleus] + 7.8468e-07 prot_I2H7N9 [cytoplasm] => ADP [nucleus] + myo-inositol 1,3,4,5,6-pentakisphosphate [nucleus]
   Genes: I2H7N9_TETBL

6. inositol-1,3,4,5,6-pentakisphosphate 2-kinase (No1)
   ATP [nucleus] + H+ [nucleus] + myo-inositol 1,3,4,5,6-pentakisphosphate [nucleus] + 0.00037844 prot_I2GVF4 [cytoplasm] => ADP [nucleus] + myo-inositol hexakisphosphate [nucleus]
   Genes: I2GVF4_TETBL

7. inositol-1,4,5-trisphosphate 3-kinase, nucleus (No1)
   1D-myo-inositol 1,4,5-trisphosphate [nucleus] + ATP [nucleus] + H+ [nucleus] + 7.8468e-07 prot_I2H7N9 [cytoplasm] => 1D-myo-inositol 1,3,4,5-tetrakisphosphate [nucleus] + ADP [nucleus]
   Genes: I2H7N9_TETBL

8. inositol-1,3,4,5-triphosphate 6-kinase, nucleus (No1)
   1D-myo-inositol 1,3,4,5-tetrakisphosphate [nucleus] + ATP [nucleus] + H+ [nucleus] + 7.8468e-07 prot_I2H7N9 [cytoplasm] => ADP [nucleus] + myo-inositol 1,3,4,5,6-pentakisphosphate [nucleus]
   Genes: I2H7N9_TETBL

9. phosphatidylinositol 4-kinase (1-16:1, 2-16:1), nucleus, EC 2.7.1.67
   ATP + 1-phosphatidyl-1D-myo-inositol (1-16:1, 2-16:1) => ADP + H+ + 1-phosphatidyl-1D-myo-inositol 4-phosphate (1-16:1, 2-16:1)  (nucleus)
   Genes: I2GW39_TETBL

10. PI 4-P 5-kinase (1-16:1, 2-16:1), nucleus, EC 2.7.1.68
   ATP + 1-phosphatidyl-1D-myo-inositol 4-phosphate (1-16:1, 2-16:1) => ADP + H+ + 1-phosphatidyl-1D-myo-inositol 4,5-bisphosphate (1-16:1, 2-16:1)  (nucleus)
   Genes: I2H8B0_TETBL

11. PI 4,5-P2 phospholipase C (1-16:1, 2-16:1), nucleus (No1)
   H2O [nucleus] + 1-phosphatidyl-1D-myo-inositol 4,5-bisphosphate (1-16:1, 2-16:1) [nucleus] + 3.2023e-07 prot_I2GWJ1 [cytoplasm] => 1D-myo-inositol 1,4,5-trisphosphate [nucleus] + H+ [nucleus] + diglyceride (1-16:1, 2-16:1) [nucleus]
   Genes: I2GWJ1_TETBL

12. phosphatidylinositol 4-kinase (1-18:0, 2-16:1), nucleus, EC 2.7.1.67
   ATP + 1-phosphatidyl-1D-myo-inositol (1-18:0, 2-16:1) => ADP + H+ + 1-phosphatidyl-1D-myo-inositol 4-phosphate (1-18:0, 2-16:1)  (nucleus)
   Genes: I2GW39_TETBL

13. PI 4-P 5-kinase (1-18:0, 2-16:1), nucleus, EC 2.7.1.68
   ATP + 1-phosphatidyl-1D-myo-inositol 4-phosphate (1-18:0, 2-16:1) => ADP + H+ + 1-phosphatidyl-1D-myo-inositol 4,5-bisphosphate (1-18:0, 2-16:1)  (nucleus)
   Genes: I2H8B0_TETBL

14. PI 4,5-P2 phospholipase C (1-18:0, 2-16:1), nucleus (No1)
   H2O [nucleus] + 1-phosphatidyl-1D-myo-inositol 4,5-bisphosphate (1-18:0, 2-16:1) [nucleus] + 3.2023e-07 prot_I2GWJ1 [cytoplasm] => 1D-myo-inositol 1,4,5-trisphosphate [nucleus] + H+ [nucleus] + diglyceride (1-18:0, 2-16:1) [nucleus]
   Genes: I2GWJ1_TETBL

15. phosphatidylinositol 4-kinase (1-18:1, 2-16:1), nucleus, EC 2.7.1.67
   ATP + 1-phosphatidyl-1D-myo-inositol (1-18:1, 2-16:1) => ADP + H+ + 1-phosphatidyl-1D-myo-inositol 4-phosphate (1-18:1, 2-16:1)  (nucleus)
   Genes: I2GW39_TETBL

16. PI 4-P 5-kinase (1-18:1, 2-16:1), nucleus, EC 2.7.1.68
   ATP + 1-phosphatidyl-1D-myo-inositol 4-phosphate (1-18:1, 2-16:1) => ADP + H+ + 1-phosphatidyl-1D-myo-inositol 4,5-bisphosphate (1-18:1, 2-16:1)  (nucleus)
   Genes: I2H8B0_TETBL

17. PI 4,5-P2 phospholipase C (1-18:1, 2-16:1), nucleus (No1)
   H2O [nucleus] + 1-phosphatidyl-1D-myo-inositol 4,5-bisphosphate (1-18:1, 2-16:1) [nucleus] + 3.2023e-07 prot_I2GWJ1 [cytoplasm] => 1D-myo-inositol 1,4,5-trisphosphate [nucleus] + H+ [nucleus] + diglyceride (1-18:1, 2-16:1) [nucleus]
   Genes: I2GWJ1_TETBL

18. phosphatidylinositol 4-kinase (1-16:0, 2-18:1), nucleus, EC 2.7.1.67
   ATP + 1-phosphatidyl-1D-myo-inositol (1-16:0, 2-18:1) => ADP + H+ + 1-phosphatidyl-1D-myo-inositol 4-phosphate (1-16:0, 2-18:1)  (nucleus)
   Genes: I2GW39_TETBL

19. PI 4-P 5-kinase (1-16:0, 2-18:1), nucleus, EC 2.7.1.68
   ATP + 1-phosphatidyl-1D-myo-inositol 4-phosphate (1-16:0, 2-18:1) => ADP + H+ + 1-phosphatidyl-1D-myo-inositol 4,5-bisphosphate (1-16:0, 2-18:1)  (nucleus)
   Genes: I2H8B0_TETBL

20. PI 4,5-P2 phospholipase C (1-16:0, 2-18:1), nucleus (No1)
   H2O [nucleus] + 1-phosphatidyl-1D-myo-inositol 4,5-bisphosphate (1-16:0, 2-18:1) [nucleus] + 3.2023e-07 prot_I2GWJ1 [cytoplasm] => 1D-myo-inositol 1,4,5-trisphosphate [nucleus] + H+ [nucleus] + diglyceride (1-16:0, 2-18:1) [nucleus]
   Genes: I2GWJ1_TETBL

21. phosphatidylinositol 4-kinase (1-16:1, 2-18:1), nucleus, EC 2.7.1.67
   ATP + 1-phosphatidyl-1D-myo-inositol (1-16:1, 2-18:1) => ADP + H+ + 1-phosphatidyl-1D-myo-inositol 4-phosphate (1-16:1, 2-18:1)  (nucleus)
   Genes: I2GW39_TETBL

22. PI 4-P 5-kinase (1-16:1, 2-18:1), nucleus, EC 2.7.1.68
   ATP + 1-phosphatidyl-1D-myo-inositol 4-phosphate (1-16:1, 2-18:1) => ADP + H+ + 1-phosphatidyl-1D-myo-inositol 4,5-bisphosphate (1-16:1, 2-18:1)  (nucleus)
   Genes: I2H8B0_TETBL

23. PI 4,5-P2 phospholipase C (1-16:1, 2-18:1), nucleus (No1)
   H2O [nucleus] + 1-phosphatidyl-1D-myo-inositol 4,5-bisphosphate (1-16:1, 2-18:1) [nucleus] + 3.2023e-07 prot_I2GWJ1 [cytoplasm] => 1D-myo-inositol 1,4,5-trisphosphate [nucleus] + H+ [nucleus] + diglyceride (1-16:1, 2-18:1) [nucleus]
   Genes: I2GWJ1_TETBL

24. phosphatidylinositol 4-kinase (1-18:0, 2-18:1), nucleus, EC 2.7.1.67
   ATP + 1-phosphatidyl-1D-myo-inositol (1-18:0, 2-18:1) => ADP + H+ + 1-phosphatidyl-1D-myo-inositol 4-phosphate (1-18:0, 2-18:1)  (nucleus)
   Genes: I2GW39_TETBL

25. PI 4-P 5-kinase (1-18:0, 2-18:1), nucleus, EC 2.7.1.68
   ATP + 1-phosphatidyl-1D-myo-inositol 4-phosphate (1-18:0, 2-18:1) => ADP + H+ + 1-phosphatidyl-1D-myo-inositol 4,5-bisphosphate (1-18:0, 2-18:1)  (nucleus)
   Genes: I2H8B0_TETBL

26. PI 4,5-P2 phospholipase C (1-18:0, 2-18:1), nucleus (No1)
   H2O [nucleus] + 1-phosphatidyl-1D-myo-inositol 4,5-bisphosphate (1-18:0, 2-18:1) [nucleus] + 3.2023e-07 prot_I2GWJ1 [cytoplasm] => 1D-myo-inositol 1,4,5-trisphosphate [nucleus] + H+ [nucleus] + diglyceride (1-18:0, 2-18:1) [nucleus]
   Genes: I2GWJ1_TETBL

27. phosphatidylinositol 4-kinase (1-18:1, 2-18:1), nucleus, EC 2.7.1.67
   ATP + 1-phosphatidyl-1D-myo-inositol (1-18:1, 2-18:1) => ADP + H+ + 1-phosphatidyl-1D-myo-inositol 4-phosphate (1-18:1, 2-18:1)  (nucleus)
   Genes: I2GW39_TETBL

28. PI 4-P 5-kinase (1-18:1, 2-18:1), nucleus, EC 2.7.1.68
   ATP + 1-phosphatidyl-1D-myo-inositol 4-phosphate (1-18:1, 2-18:1) => ADP + H+ + 1-phosphatidyl-1D-myo-inositol 4,5-bisphosphate (1-18:1, 2-18:1)  (nucleus)
   Genes: I2H8B0_TETBL

29. PI 4,5-P2 phospholipase C (1-18:1, 2-18:1), nucleus (No1)
   H2O [nucleus] + 1-phosphatidyl-1D-myo-inositol 4,5-bisphosphate (1-18:1, 2-18:1) [nucleus] + 3.2023e-07 prot_I2GWJ1 [cytoplasm] => 1D-myo-inositol 1,4,5-trisphosphate [nucleus] + H+ [nucleus] + diglyceride (1-18:1, 2-18:1) [nucleus]
   Genes: I2GWJ1_TETBL

30. PI 3-P phosphatase (1-16:0, 2-16:1), ER membrane, EC 3.1.3.-
   H2O + 1-phosphatidyl-1D-myo-inositol 3-phosphate (1-16:0, 2-16:1) => phosphate + 1-phosphatidyl-1D-myo-inositol (1-16:0, 2-16:1)  (endoplasmic reticulum membrane)
   Genes: I2H3A7_TETBL

31. PI 3-P phosphatase (1-16:1, 2-16:1), ER membrane, EC 3.1.3.-
   H2O + 1-phosphatidyl-1D-myo-inositol 3-phosphate (1-16:1, 2-16:1) => phosphate + 1-phosphatidyl-1D-myo-inositol (1-16:1, 2-16:1)  (endoplasmic reticulum membrane)
   Genes: I2H3A7_TETBL

32. PI 3-P phosphatase (1-18:0, 2-16:1), ER membrane, EC 3.1.3.-
   H2O + 1-phosphatidyl-1D-myo-inositol 3-phosphate (1-18:0, 2-16:1) => phosphate + 1-phosphatidyl-1D-myo-inositol (1-18:0, 2-16:1)  (endoplasmic reticulum membrane)
   Genes: I2H3A7_TETBL

33. PI 3-P phosphatase (1-18:1, 2-16:1), ER membrane, EC 3.1.3.-
   H2O + 1-phosphatidyl-1D-myo-inositol 3-phosphate (1-18:1, 2-16:1) => phosphate + 1-phosphatidyl-1D-myo-inositol (1-18:1, 2-16:1)  (endoplasmic reticulum membrane)
   Genes: I2H3A7_TETBL

34. PI 3-P phosphatase (1-16:0, 2-18:1), ER membrane, EC 3.1.3.-
   H2O + 1-phosphatidyl-1D-myo-inositol 3-phosphate (1-16:0, 2-18:1) => phosphate + 1-phosphatidyl-1D-myo-inositol (1-16:0, 2-18:1)  (endoplasmic reticulum membrane)
   Genes: I2H3A7_TETBL

35. PI 3-P phosphatase (1-16:1, 2-18:1), ER membrane, EC 3.1.3.-
   H2O + 1-phosphatidyl-1D-myo-inositol 3-phosphate (1-16:1, 2-18:1) => phosphate + 1-phosphatidyl-1D-myo-inositol (1-16:1, 2-18:1)  (endoplasmic reticulum membrane)
   Genes: I2H3A7_TETBL

36. PI 3-P phosphatase (1-18:0, 2-18:1), ER membrane, EC 3.1.3.-
   H2O + 1-phosphatidyl-1D-myo-inositol 3-phosphate (1-18:0, 2-18:1) => phosphate + 1-phosphatidyl-1D-myo-inositol (1-18:0, 2-18:1)  (endoplasmic reticulum membrane)
   Genes: I2H3A7_TETBL

37. PI 3-P phosphatase (1-18:1, 2-18:1), ER membrane, EC 3.1.3.-
   H2O + 1-phosphatidyl-1D-myo-inositol 3-phosphate (1-18:1, 2-18:1) => phosphate + 1-phosphatidyl-1D-myo-inositol (1-18:1, 2-18:1)  (endoplasmic reticulum membrane)
   Genes: I2H3A7_TETBL

38. PI 3-P phosphatase (1-16:0, 2-16:1), Golgi membrane, EC 3.1.3.-
   H2O + 1-phosphatidyl-1D-myo-inositol 3-phosphate (1-16:0, 2-16:1) => phosphate + 1-phosphatidyl-1D-myo-inositol (1-16:0, 2-16:1)  (Golgi membrane)
   Genes: I2H3A7_TETBL

39. phosphatidylinositol 4-kinase (1-16:0, 2-16:1), Golgi membrane, EC 2.7.1.67
   1-phosphatidyl-1D-myo-inositol (1-16:0, 2-16:1) + ATP => H+ + ADP + 1-phosphatidyl-1D-myo-inositol 4-phosphate (1-16:0, 2-16:1)  (Golgi membrane)
   Genes: I2GVC3_TETBL and I2GW39_TETBL

40. PI 4-P phosphatase (1-16:0, 2-16:1), Golgi membrane, EC 3.1.3.-
   H2O + 1-phosphatidyl-1D-myo-inositol 4-phosphate (1-16:0, 2-16:1) => phosphate + 1-phosphatidyl-1D-myo-inositol (1-16:0, 2-16:1)  (Golgi membrane)
   Genes: I2H3A7_TETBL

41. PI 3-P phosphatase (1-16:1, 2-16:1), Golgi membrane, EC 3.1.3.-
   H2O + 1-phosphatidyl-1D-myo-inositol 3-phosphate (1-16:1, 2-16:1) => phosphate + 1-phosphatidyl-1D-myo-inositol (1-16:1, 2-16:1)  (Golgi membrane)
   Genes: I2H3A7_TETBL

42. phosphatidylinositol 4-kinase (1-16:1, 2-16:1), Golgi membrane, EC 2.7.1.67
   ATP + 1-phosphatidyl-1D-myo-inositol (1-16:1, 2-16:1) => H+ + ADP + 1-phosphatidyl-1D-myo-inositol 4-phosphate (1-16:1, 2-16:1)  (Golgi membrane)
   Genes: I2GVC3_TETBL and I2GW39_TETBL

43. PI 4-P phosphatase (1-16:1, 2-16:1), Golgi membrane, EC 3.1.3.-
   H2O + 1-phosphatidyl-1D-myo-inositol 4-phosphate (1-16:1, 2-16:1) => phosphate + 1-phosphatidyl-1D-myo-inositol (1-16:1, 2-16:1)  (Golgi membrane)
   Genes: I2H3A7_TETBL

44. PI 3-P phosphatase (1-18:0, 2-16:1), Golgi membrane, EC 3.1.3.-
   H2O + 1-phosphatidyl-1D-myo-inositol 3-phosphate (1-18:0, 2-16:1) => phosphate + 1-phosphatidyl-1D-myo-inositol (1-18:0, 2-16:1)  (Golgi membrane)
   Genes: I2H3A7_TETBL

45. phosphatidylinositol 4-kinase (1-18:0, 2-16:1), Golgi membrane, EC 2.7.1.67
   ATP + 1-phosphatidyl-1D-myo-inositol (1-18:0, 2-16:1) => H+ + ADP + 1-phosphatidyl-1D-myo-inositol 4-phosphate (1-18:0, 2-16:1)  (Golgi membrane)
   Genes: I2GVC3_TETBL and I2GW39_TETBL

46. PI 4-P phosphatase (1-18:0, 2-16:1), Golgi membrane, EC 3.1.3.-
   H2O + 1-phosphatidyl-1D-myo-inositol 4-phosphate (1-18:0, 2-16:1) => phosphate + 1-phosphatidyl-1D-myo-inositol (1-18:0, 2-16:1)  (Golgi membrane)
   Genes: I2H3A7_TETBL

47. PI 3-P phosphatase (1-18:1, 2-16:1), Golgi membrane, EC 3.1.3.-
   H2O + 1-phosphatidyl-1D-myo-inositol 3-phosphate (1-18:1, 2-16:1) => phosphate + 1-phosphatidyl-1D-myo-inositol (1-18:1, 2-16:1)  (Golgi membrane)
   Genes: I2H3A7_TETBL

48. phosphatidylinositol 4-kinase (1-18:1, 2-16:1), Golgi membrane, EC 2.7.1.67
   ATP + 1-phosphatidyl-1D-myo-inositol (1-18:1, 2-16:1) => H+ + ADP + 1-phosphatidyl-1D-myo-inositol 4-phosphate (1-18:1, 2-16:1)  (Golgi membrane)
   Genes: I2GVC3_TETBL and I2GW39_TETBL

49. PI 4-P phosphatase (1-18:1, 2-16:1), Golgi membrane, EC 3.1.3.-
   H2O + 1-phosphatidyl-1D-myo-inositol 4-phosphate (1-18:1, 2-16:1) => phosphate + 1-phosphatidyl-1D-myo-inositol (1-18:1, 2-16:1)  (Golgi membrane)
   Genes: I2H3A7_TETBL

50. PI 3-P phosphatase (1-16:0, 2-18:1), Golgi membrane, EC 3.1.3.-
   H2O + 1-phosphatidyl-1D-myo-inositol 3-phosphate (1-16:0, 2-18:1) => phosphate + 1-phosphatidyl-1D-myo-inositol (1-16:0, 2-18:1)  (Golgi membrane)
   Genes: I2H3A7_TETBL

51. phosphatidylinositol 4-kinase (1-16:0, 2-18:1), Golgi membrane, EC 2.7.1.67
   ATP + 1-phosphatidyl-1D-myo-inositol (1-16:0, 2-18:1) => H+ + ADP + 1-phosphatidyl-1D-myo-inositol 4-phosphate (1-16:0, 2-18:1)  (Golgi membrane)
   Genes: I2GVC3_TETBL and I2GW39_TETBL

52. PI 4-P phosphatase (1-16:0, 2-18:1), Golgi membrane, EC 3.1.3.-
   H2O + 1-phosphatidyl-1D-myo-inositol 4-phosphate (1-16:0, 2-18:1) => phosphate + 1-phosphatidyl-1D-myo-inositol (1-16:0, 2-18:1)  (Golgi membrane)
   Genes: I2H3A7_TETBL

53. PI 3-P phosphatase (1-16:1, 2-18:1), Golgi membrane, EC 3.1.3.-
   H2O + 1-phosphatidyl-1D-myo-inositol 3-phosphate (1-16:1, 2-18:1) => phosphate + 1-phosphatidyl-1D-myo-inositol (1-16:1, 2-18:1)  (Golgi membrane)
   Genes: I2H3A7_TETBL

54. phosphatidylinositol 4-kinase (1-16:1, 2-18:1), Golgi membrane, EC 2.7.1.67
   ATP + 1-phosphatidyl-1D-myo-inositol (1-16:1, 2-18:1) => H+ + ADP + 1-phosphatidyl-1D-myo-inositol 4-phosphate (1-16:1, 2-18:1)  (Golgi membrane)
   Genes: I2GVC3_TETBL and I2GW39_TETBL

55. PI 4-P phosphatase (1-16:1, 2-18:1), Golgi membrane, EC 3.1.3.-
   H2O + 1-phosphatidyl-1D-myo-inositol 4-phosphate (1-16:1, 2-18:1) => phosphate + 1-phosphatidyl-1D-myo-inositol (1-16:1, 2-18:1)  (Golgi membrane)
   Genes: I2H3A7_TETBL

56. PI 3-P phosphatase (1-18:0, 2-18:1), Golgi membrane, EC 3.1.3.-
   H2O + 1-phosphatidyl-1D-myo-inositol 3-phosphate (1-18:0, 2-18:1) => phosphate + 1-phosphatidyl-1D-myo-inositol (1-18:0, 2-18:1)  (Golgi membrane)
   Genes: I2H3A7_TETBL

57. phosphatidylinositol 4-kinase (1-18:0, 2-18:1), Golgi membrane, EC 2.7.1.67
   ATP + 1-phosphatidyl-1D-myo-inositol (1-18:0, 2-18:1) => H+ + ADP + 1-phosphatidyl-1D-myo-inositol 4-phosphate (1-18:0, 2-18:1)  (Golgi membrane)
   Genes: I2GVC3_TETBL and I2GW39_TETBL

58. PI 4-P phosphatase (1-18:0, 2-18:1), Golgi membrane, EC 3.1.3.-
   H2O + 1-phosphatidyl-1D-myo-inositol 4-phosphate (1-18:0, 2-18:1) => phosphate + 1-phosphatidyl-1D-myo-inositol (1-18:0, 2-18:1)  (Golgi membrane)
   Genes: I2H3A7_TETBL

59. PI 3-P phosphatase (1-18:1, 2-18:1), Golgi membrane, EC 3.1.3.-
   H2O + 1-phosphatidyl-1D-myo-inositol 3-phosphate (1-18:1, 2-18:1) => phosphate + 1-phosphatidyl-1D-myo-inositol (1-18:1, 2-18:1)  (Golgi membrane)
   Genes: I2H3A7_TETBL

60. phosphatidylinositol 4-kinase (1-18:1, 2-18:1), Golgi membrane, EC 2.7.1.67
   ATP + 1-phosphatidyl-1D-myo-inositol (1-18:1, 2-18:1) => H+ + ADP + 1-phosphatidyl-1D-myo-inositol 4-phosphate (1-18:1, 2-18:1)  (Golgi membrane)
   Genes: I2GVC3_TETBL and I2GW39_TETBL

61. PI 4-P phosphatase (1-18:1, 2-18:1), Golgi membrane, EC 3.1.3.-
   H2O + 1-phosphatidyl-1D-myo-inositol 4-phosphate (1-18:1, 2-18:1) => phosphate + 1-phosphatidyl-1D-myo-inositol (1-18:1, 2-18:1)  (Golgi membrane)
   Genes: I2H3A7_TETBL

62. PI 3,5-P2 phosphatase (1-16:0, 2-16:1), cell envelope, EC 3.1.3.-, 3.1.3.36
   H2O + 1-phosphatidyl-1D-myo-inositol 3,5-bisphosphate (1-16:0, 2-16:1) => 1-phosphatidyl-1D-myo-inositol 3-phosphate (1-16:0, 2-16:1) + phosphate  (cell envelope)
   Genes: I2H9W8_TETBL or I2GXX5_TETBL or I2H1V7_TETBL

63. PI 3-P phosphatase (1-16:0, 2-16:1), cell envelope, EC 3.1.3.-, 3.1.3.36
   H2O + 1-phosphatidyl-1D-myo-inositol 3-phosphate (1-16:0, 2-16:1) => 1-phosphatidyl-1D-myo-inositol (1-16:0, 2-16:1) + phosphate  (cell envelope)
   Genes: I2H9W8_TETBL or I2GXX5_TETBL or I2H1V7_TETBL

64. phosphatidylinositol 4-kinase (1-16:0, 2-16:1), cell envelope, EC 2.7.1.67
   ATP + 1-phosphatidyl-1D-myo-inositol (1-16:0, 2-16:1) => H+ + ADP + 1-phosphatidyl-1D-myo-inositol 4-phosphate (1-16:0, 2-16:1)  (cell envelope)
   Genes: I2H0B1_TETBL

65. PI 4-P 5-kinase (1-16:0, 2-16:1), cell envelope, EC 2.7.1.68
   ATP + 1-phosphatidyl-1D-myo-inositol 4-phosphate (1-16:0, 2-16:1) => H+ + ADP + 1-phosphatidyl-1D-myo-inositol 4,5-bisphosphate (1-16:0, 2-16:1)  (cell envelope)
   Genes: I2H8B0_TETBL

66. PI 4,5-P2 phosphatase (1-16:0, 2-16:1), cell envelope, EC 3.1.3.-, 3.1.3.36
   1-phosphatidyl-1D-myo-inositol 4,5-bisphosphate (1-16:0, 2-16:1) + H2O => 1-phosphatidyl-1D-myo-inositol 4-phosphate (1-16:0, 2-16:1) + phosphate  (cell envelope)
   Genes: I2H9W8_TETBL or I2GXX5_TETBL or I2H1V7_TETBL

67. PI 4-P phosphatase (1-16:0, 2-16:1), cell envelope, EC 3.1.3.-, 3.1.3.36
   1-phosphatidyl-1D-myo-inositol 4-phosphate (1-16:0, 2-16:1) + H2O => 1-phosphatidyl-1D-myo-inositol (1-16:0, 2-16:1) + phosphate  (cell envelope)
   Genes: I2H9W8_TETBL or I2GXX5_TETBL or I2H1V7_TETBL

68. PI 3,5-P2 phosphatase (1-16:1, 2-16:1), cell envelope, EC 3.1.3.-, 3.1.3.36
   H2O + 1-phosphatidyl-1D-myo-inositol 3,5-bisphosphate (1-16:1, 2-16:1) => phosphate + 1-phosphatidyl-1D-myo-inositol 3-phosphate (1-16:1, 2-16:1)  (cell envelope)
   Genes: I2H9W8_TETBL or I2GXX5_TETBL or I2H1V7_TETBL

69. PI 3-P phosphatase (1-16:1, 2-16:1), cell envelope, EC 3.1.3.-, 3.1.3.36
   H2O + 1-phosphatidyl-1D-myo-inositol 3-phosphate (1-16:1, 2-16:1) => 1-phosphatidyl-1D-myo-inositol (1-16:1, 2-16:1) + phosphate  (cell envelope)
   Genes: I2H9W8_TETBL or I2GXX5_TETBL or I2H1V7_TETBL

70. phosphatidylinositol 4-kinase (1-16:1, 2-16:1), cell envelope, EC 2.7.1.67
   ATP + 1-phosphatidyl-1D-myo-inositol (1-16:1, 2-16:1) => H+ + ADP + 1-phosphatidyl-1D-myo-inositol 4-phosphate (1-16:1, 2-16:1)  (cell envelope)
   Genes: I2H0B1_TETBL

71. PI 4-P 5-kinase (1-16:1, 2-16:1), cell envelope, EC 2.7.1.68
   ATP + 1-phosphatidyl-1D-myo-inositol 4-phosphate (1-16:1, 2-16:1) => H+ + ADP + 1-phosphatidyl-1D-myo-inositol 4,5-bisphosphate (1-16:1, 2-16:1)  (cell envelope)
   Genes: I2H8B0_TETBL

72. PI 4,5-P2 phosphatase (1-16:1, 2-16:1), cell envelope, EC 3.1.3.-, 3.1.3.36
   1-phosphatidyl-1D-myo-inositol 4,5-bisphosphate (1-16:1, 2-16:1) + H2O => 1-phosphatidyl-1D-myo-inositol 4-phosphate (1-16:1, 2-16:1) + phosphate  (cell envelope)
   Genes: I2H9W8_TETBL or I2GXX5_TETBL or I2H1V7_TETBL

73. PI 4-P phosphatase (1-16:1, 2-16:1), cell envelope, EC 3.1.3.-, 3.1.3.36
   1-phosphatidyl-1D-myo-inositol 4-phosphate (1-16:1, 2-16:1) + H2O => 1-phosphatidyl-1D-myo-inositol (1-16:1, 2-16:1) + phosphate  (cell envelope)
   Genes: I2H9W8_TETBL or I2GXX5_TETBL or I2H1V7_TETBL

74. PI 3,5-P2 phosphatase (1-18:0, 2-16:1), cell envelope, EC 3.1.3.-, 3.1.3.36
   H2O + 1-phosphatidyl-1D-myo-inositol 3,5-bisphosphate (1-18:0, 2-16:1) => phosphate + 1-phosphatidyl-1D-myo-inositol 3-phosphate (1-18:0, 2-16:1)  (cell envelope)
   Genes: I2H9W8_TETBL or I2GXX5_TETBL or I2H1V7_TETBL

75. PI 3-P phosphatase (1-18:0, 2-16:1), cell envelope, EC 3.1.3.-, 3.1.3.36
   H2O + 1-phosphatidyl-1D-myo-inositol 3-phosphate (1-18:0, 2-16:1) => 1-phosphatidyl-1D-myo-inositol (1-18:0, 2-16:1) + phosphate  (cell envelope)
   Genes: I2H9W8_TETBL or I2GXX5_TETBL or I2H1V7_TETBL

76. phosphatidylinositol 4-kinase (1-18:0, 2-16:1), cell envelope, EC 2.7.1.67
   ATP + 1-phosphatidyl-1D-myo-inositol (1-18:0, 2-16:1) => H+ + ADP + 1-phosphatidyl-1D-myo-inositol 4-phosphate (1-18:0, 2-16:1)  (cell envelope)
   Genes: I2H0B1_TETBL

77. PI 4-P 5-kinase (1-18:0, 2-16:1), cell envelope, EC 2.7.1.68
   ATP + 1-phosphatidyl-1D-myo-inositol 4-phosphate (1-18:0, 2-16:1) => H+ + ADP + 1-phosphatidyl-1D-myo-inositol 4,5-bisphosphate (1-18:0, 2-16:1)  (cell envelope)
   Genes: I2H8B0_TETBL

78. PI 4,5-P2 phosphatase (1-18:0, 2-16:1), cell envelope, EC 3.1.3.-, 3.1.3.36
   1-phosphatidyl-1D-myo-inositol 4,5-bisphosphate (1-18:0, 2-16:1) + H2O => 1-phosphatidyl-1D-myo-inositol 4-phosphate (1-18:0, 2-16:1) + phosphate  (cell envelope)
   Genes: I2H9W8_TETBL or I2GXX5_TETBL or I2H1V7_TETBL

79. PI 4-P phosphatase (1-18:0, 2-16:1), cell envelope, EC 3.1.3.-, 3.1.3.36
   1-phosphatidyl-1D-myo-inositol 4-phosphate (1-18:0, 2-16:1) + H2O => 1-phosphatidyl-1D-myo-inositol (1-18:0, 2-16:1) + phosphate  (cell envelope)
   Genes: I2H9W8_TETBL or I2GXX5_TETBL or I2H1V7_TETBL

80. PI 3,5-P2 phosphatase (1-18:1, 2-16:1), cell envelope, EC 3.1.3.-, 3.1.3.36
   H2O + 1-phosphatidyl-1D-myo-inositol 3,5-bisphosphate (1-18:1, 2-16:1) => phosphate + 1-phosphatidyl-1D-myo-inositol 3-phosphate (1-18:1, 2-16:1)  (cell envelope)
   Genes: I2H9W8_TETBL or I2GXX5_TETBL or I2H1V7_TETBL

81. PI 3-P phosphatase (1-18:1, 2-16:1), cell envelope, EC 3.1.3.-, 3.1.3.36
   H2O + 1-phosphatidyl-1D-myo-inositol 3-phosphate (1-18:1, 2-16:1) => 1-phosphatidyl-1D-myo-inositol (1-18:1, 2-16:1) + phosphate  (cell envelope)
   Genes: I2H9W8_TETBL or I2GXX5_TETBL or I2H1V7_TETBL

82. phosphatidylinositol 4-kinase (1-18:1, 2-16:1), cell envelope, EC 2.7.1.67
   ATP + 1-phosphatidyl-1D-myo-inositol (1-18:1, 2-16:1) => H+ + ADP + 1-phosphatidyl-1D-myo-inositol 4-phosphate (1-18:1, 2-16:1)  (cell envelope)
   Genes: I2H0B1_TETBL

83. PI 4-P 5-kinase (1-18:1, 2-16:1), cell envelope, EC 2.7.1.68
   ATP + 1-phosphatidyl-1D-myo-inositol 4-phosphate (1-18:1, 2-16:1) => H+ + ADP + 1-phosphatidyl-1D-myo-inositol 4,5-bisphosphate (1-18:1, 2-16:1)  (cell envelope)
   Genes: I2H8B0_TETBL

84. PI 4,5-P2 phosphatase (1-18:1, 2-16:1), cell envelope, EC 3.1.3.-, 3.1.3.36
   1-phosphatidyl-1D-myo-inositol 4,5-bisphosphate (1-18:1, 2-16:1) + H2O => 1-phosphatidyl-1D-myo-inositol 4-phosphate (1-18:1, 2-16:1) + phosphate  (cell envelope)
   Genes: I2H9W8_TETBL or I2GXX5_TETBL or I2H1V7_TETBL

85. PI 4-P phosphatase (1-18:1, 2-16:1), cell envelope, EC 3.1.3.-, 3.1.3.36
   1-phosphatidyl-1D-myo-inositol 4-phosphate (1-18:1, 2-16:1) + H2O => 1-phosphatidyl-1D-myo-inositol (1-18:1, 2-16:1) + phosphate  (cell envelope)
   Genes: I2H9W8_TETBL or I2GXX5_TETBL or I2H1V7_TETBL

86. PI 3,5-P2 phosphatase (1-16:0, 2-18:1), cell envelope, EC 3.1.3.-, 3.1.3.36
   H2O + 1-phosphatidyl-1D-myo-inositol 3,5-bisphosphate (1-16:0, 2-18:1) => phosphate + 1-phosphatidyl-1D-myo-inositol 3-phosphate (1-16:0, 2-18:1)  (cell envelope)
   Genes: I2H9W8_TETBL or I2GXX5_TETBL or I2H1V7_TETBL

87. PI 3-P phosphatase (1-16:0, 2-18:1), cell envelope, EC 3.1.3.-, 3.1.3.36
   H2O + 1-phosphatidyl-1D-myo-inositol 3-phosphate (1-16:0, 2-18:1) => 1-phosphatidyl-1D-myo-inositol (1-16:0, 2-18:1) + phosphate  (cell envelope)
   Genes: I2H9W8_TETBL or I2GXX5_TETBL or I2H1V7_TETBL

88. phosphatidylinositol 4-kinase (1-16:0, 2-18:1), cell envelope, EC 2.7.1.67
   ATP + 1-phosphatidyl-1D-myo-inositol (1-16:0, 2-18:1) => H+ + ADP + 1-phosphatidyl-1D-myo-inositol 4-phosphate (1-16:0, 2-18:1)  (cell envelope)
   Genes: I2H0B1_TETBL

89. PI 4-P 5-kinase (1-16:0, 2-18:1), cell envelope, EC 2.7.1.68
   ATP + 1-phosphatidyl-1D-myo-inositol 4-phosphate (1-16:0, 2-18:1) => H+ + ADP + 1-phosphatidyl-1D-myo-inositol 4,5-bisphosphate (1-16:0, 2-18:1)  (cell envelope)
   Genes: I2H8B0_TETBL

90. PI 4,5-P2 phosphatase (1-16:0, 2-18:1), cell envelope, EC 3.1.3.-, 3.1.3.36
   1-phosphatidyl-1D-myo-inositol 4,5-bisphosphate (1-16:0, 2-18:1) + H2O => 1-phosphatidyl-1D-myo-inositol 4-phosphate (1-16:0, 2-18:1) + phosphate  (cell envelope)
   Genes: I2H9W8_TETBL or I2GXX5_TETBL or I2H1V7_TETBL

91. PI 4-P phosphatase (1-16:0, 2-18:1), cell envelope, EC 3.1.3.-, 3.1.3.36
   1-phosphatidyl-1D-myo-inositol 4-phosphate (1-16:0, 2-18:1) + H2O => 1-phosphatidyl-1D-myo-inositol (1-16:0, 2-18:1) + phosphate  (cell envelope)
   Genes: I2H9W8_TETBL or I2GXX5_TETBL or I2H1V7_TETBL

92. PI 3,5-P2 phosphatase (1-16:1, 2-18:1), cell envelope, EC 3.1.3.-, 3.1.3.36
   H2O + 1-phosphatidyl-1D-myo-inositol 3,5-bisphosphate (1-16:1, 2-18:1) => phosphate + 1-phosphatidyl-1D-myo-inositol 3-phosphate (1-16:1, 2-18:1)  (cell envelope)
   Genes: I2H9W8_TETBL or I2GXX5_TETBL or I2H1V7_TETBL

93. PI 3-P phosphatase (1-16:1, 2-18:1), cell envelope, EC 3.1.3.-, 3.1.3.36
   H2O + 1-phosphatidyl-1D-myo-inositol 3-phosphate (1-16:1, 2-18:1) => 1-phosphatidyl-1D-myo-inositol (1-16:1, 2-18:1) + phosphate  (cell envelope)
   Genes: I2H9W8_TETBL or I2GXX5_TETBL or I2H1V7_TETBL

94. phosphatidylinositol 4-kinase (1-16:1, 2-18:1), cell envelope, EC 2.7.1.67
   ATP + 1-phosphatidyl-1D-myo-inositol (1-16:1, 2-18:1) => H+ + ADP + 1-phosphatidyl-1D-myo-inositol 4-phosphate (1-16:1, 2-18:1)  (cell envelope)
   Genes: I2H0B1_TETBL

95. PI 4-P 5-kinase (1-16:1, 2-18:1), cell envelope, EC 2.7.1.68
   ATP + 1-phosphatidyl-1D-myo-inositol 4-phosphate (1-16:1, 2-18:1) => H+ + ADP + 1-phosphatidyl-1D-myo-inositol 4,5-bisphosphate (1-16:1, 2-18:1)  (cell envelope)
   Genes: I2H8B0_TETBL

96. PI 4,5-P2 phosphatase (1-16:1, 2-18:1), cell envelope, EC 3.1.3.-, 3.1.3.36
   1-phosphatidyl-1D-myo-inositol 4,5-bisphosphate (1-16:1, 2-18:1) + H2O => 1-phosphatidyl-1D-myo-inositol 4-phosphate (1-16:1, 2-18:1) + phosphate  (cell envelope)
   Genes: I2H9W8_TETBL or I2GXX5_TETBL or I2H1V7_TETBL

97. PI 4-P phosphatase (1-16:1, 2-18:1), cell envelope, EC 3.1.3.-, 3.1.3.36
   1-phosphatidyl-1D-myo-inositol 4-phosphate (1-16:1, 2-18:1) + H2O => 1-phosphatidyl-1D-myo-inositol (1-16:1, 2-18:1) + phosphate  (cell envelope)
   Genes: I2H9W8_TETBL or I2GXX5_TETBL or I2H1V7_TETBL

98. PI 3,5-P2 phosphatase (1-18:0, 2-18:1), cell envelope, EC 3.1.3.-, 3.1.3.36
   H2O + 1-phosphatidyl-1D-myo-inositol 3,5-bisphosphate (1-18:0, 2-18:1) => phosphate + 1-phosphatidyl-1D-myo-inositol 3-phosphate (1-18:0, 2-18:1)  (cell envelope)
   Genes: I2H9W8_TETBL or I2GXX5_TETBL or I2H1V7_TETBL

99. PI 3-P phosphatase (1-18:0, 2-18:1), cell envelope, EC 3.1.3.-, 3.1.3.36
   H2O + 1-phosphatidyl-1D-myo-inositol 3-phosphate (1-18:0, 2-18:1) => 1-phosphatidyl-1D-myo-inositol (1-18:0, 2-18:1) + phosphate  (cell envelope)
   Genes: I2H9W8_TETBL or I2GXX5_TETBL or I2H1V7_TETBL

100. phosphatidylinositol 4-kinase (1-18:0, 2-18:1), cell envelope, EC 2.7.1.67
   ATP + 1-phosphatidyl-1D-myo-inositol (1-18:0, 2-18:1) => H+ + ADP + 1-phosphatidyl-1D-myo-inositol 4-phosphate (1-18:0, 2-18:1)  (cell envelope)
   Genes: I2H0B1_TETBL

101. PI 4-P 5-kinase (1-18:0, 2-18:1), cell envelope, EC 2.7.1.68
   ATP + 1-phosphatidyl-1D-myo-inositol 4-phosphate (1-18:0, 2-18:1) => H+ + ADP + 1-phosphatidyl-1D-myo-inositol 4,5-bisphosphate (1-18:0, 2-18:1)  (cell envelope)
   Genes: I2H8B0_TETBL

102. PI 4,5-P2 phosphatase (1-18:0, 2-18:1), cell envelope, EC 3.1.3.-, 3.1.3.36
   1-phosphatidyl-1D-myo-inositol 4,5-bisphosphate (1-18:0, 2-18:1) + H2O => 1-phosphatidyl-1D-myo-inositol 4-phosphate (1-18:0, 2-18:1) + phosphate  (cell envelope)
   Genes: I2H9W8_TETBL or I2GXX5_TETBL or I2H1V7_TETBL

103. PI 4-P phosphatase (1-18:0, 2-18:1), cell envelope, EC 3.1.3.-, 3.1.3.36
   1-phosphatidyl-1D-myo-inositol 4-phosphate (1-18:0, 2-18:1) + H2O => 1-phosphatidyl-1D-myo-inositol (1-18:0, 2-18:1) + phosphate  (cell envelope)
   Genes: I2H9W8_TETBL or I2GXX5_TETBL or I2H1V7_TETBL

104. PI 3,5-P2 phosphatase (1-18:1, 2-18:1), cell envelope, EC 3.1.3.-, 3.1.3.36
   H2O + 1-phosphatidyl-1D-myo-inositol 3,5-bisphosphate (1-18:1, 2-18:1) => phosphate + 1-phosphatidyl-1D-myo-inositol 3-phosphate (1-18:1, 2-18:1)  (cell envelope)
   Genes: I2H9W8_TETBL or I2GXX5_TETBL or I2H1V7_TETBL

105. PI 3-P phosphatase (1-18:1, 2-18:1), cell envelope, EC 3.1.3.-, 3.1.3.36
   H2O + 1-phosphatidyl-1D-myo-inositol 3-phosphate (1-18:1, 2-18:1) => 1-phosphatidyl-1D-myo-inositol (1-18:1, 2-18:1) + phosphate  (cell envelope)
   Genes: I2H9W8_TETBL or I2GXX5_TETBL or I2H1V7_TETBL

106. phosphatidylinositol 4-kinase (1-18:1, 2-18:1), cell envelope, EC 2.7.1.67
   ATP + 1-phosphatidyl-1D-myo-inositol (1-18:1, 2-18:1) => H+ + ADP + 1-phosphatidyl-1D-myo-inositol 4-phosphate (1-18:1, 2-18:1)  (cell envelope)
   Genes: I2H0B1_TETBL

107. PI 4-P 5-kinase (1-18:1, 2-18:1), cell envelope, EC 2.7.1.68
   ATP + 1-phosphatidyl-1D-myo-inositol 4-phosphate (1-18:1, 2-18:1) => H+ + ADP + 1-phosphatidyl-1D-myo-inositol 4,5-bisphosphate (1-18:1, 2-18:1)  (cell envelope)
   Genes: I2H8B0_TETBL

108. PI 4,5-P2 phosphatase (1-18:1, 2-18:1), cell envelope, EC 3.1.3.-, 3.1.3.36
   1-phosphatidyl-1D-myo-inositol 4,5-bisphosphate (1-18:1, 2-18:1) + H2O => 1-phosphatidyl-1D-myo-inositol 4-phosphate (1-18:1, 2-18:1) + phosphate  (cell envelope)
   Genes: I2H9W8_TETBL or I2GXX5_TETBL or I2H1V7_TETBL

109. PI 4-P phosphatase (1-18:1, 2-18:1), cell envelope, EC 3.1.3.-, 3.1.3.36
   1-phosphatidyl-1D-myo-inositol 4-phosphate (1-18:1, 2-18:1) + H2O => 1-phosphatidyl-1D-myo-inositol (1-18:1, 2-18:1) + phosphate  (cell envelope)
   Genes: I2H9W8_TETBL or I2GXX5_TETBL or I2H1V7_TETBL

110. PI 3,5-P2 phosphatase (1-16:0, 2-16:1), cytoplasm, EC 3.1.3.-, 3.1.3.36
   H2O + 1-phosphatidyl-1D-myo-inositol 3,5-bisphosphate (1-16:0, 2-16:1) => phosphate + 1-phosphatidyl-1D-myo-inositol 3-phosphate (1-16:0, 2-16:1)  (cytoplasm)
   Genes: I2H9W8_TETBL or I2GXX5_TETBL or I2H1V7_TETBL

111. PI 3-P phosphatase (1-16:0, 2-16:1), cytoplasm, EC 3.1.3.-, 3.1.3.36, 3.1.3.64
   H2O + 1-phosphatidyl-1D-myo-inositol 3-phosphate (1-16:0, 2-16:1) => phosphate + 1-phosphatidyl-1D-myo-inositol (1-16:0, 2-16:1)  (cytoplasm)
   Genes: I2H614_TETBL or I2H9W8_TETBL or I2GXX5_TETBL or I2H1V7_TETBL

112. PI 3,5-P2 phosphatase (1-16:1, 2-16:1), cytoplasm, EC 3.1.3.-, 3.1.3.36
   H2O + 1-phosphatidyl-1D-myo-inositol 3,5-bisphosphate (1-16:1, 2-16:1) => phosphate + 1-phosphatidyl-1D-myo-inositol 3-phosphate (1-16:1, 2-16:1)  (cytoplasm)
   Genes: I2H9W8_TETBL or I2GXX5_TETBL or I2H1V7_TETBL

113. PI 3-P phosphatase (1-16:1, 2-16:1), cytoplasm, EC 3.1.3.-, 3.1.3.36, 3.1.3.64
   H2O + 1-phosphatidyl-1D-myo-inositol 3-phosphate (1-16:1, 2-16:1) => phosphate + 1-phosphatidyl-1D-myo-inositol (1-16:1, 2-16:1)  (cytoplasm)
   Genes: I2H614_TETBL or I2H9W8_TETBL or I2GXX5_TETBL or I2H1V7_TETBL

114. PI 3,5-P2 phosphatase (1-18:0, 2-16:1), cytoplasm, EC 3.1.3.-, 3.1.3.36
   H2O + 1-phosphatidyl-1D-myo-inositol 3,5-bisphosphate (1-18:0, 2-16:1) => phosphate + 1-phosphatidyl-1D-myo-inositol 3-phosphate (1-18:0, 2-16:1)  (cytoplasm)
   Genes: I2H9W8_TETBL or I2GXX5_TETBL or I2H1V7_TETBL

115. PI 3-P phosphatase (1-18:0, 2-16:1), cytoplasm, EC 3.1.3.-, 3.1.3.36, 3.1.3.64
   H2O + 1-phosphatidyl-1D-myo-inositol 3-phosphate (1-18:0, 2-16:1) => phosphate + 1-phosphatidyl-1D-myo-inositol (1-18:0, 2-16:1)  (cytoplasm)
   Genes: I2H614_TETBL or I2H9W8_TETBL or I2GXX5_TETBL or I2H1V7_TETBL

116. PI 3,5-P2 phosphatase (1-18:1, 2-16:1), cytoplasm, EC 3.1.3.-, 3.1.3.36
   H2O + 1-phosphatidyl-1D-myo-inositol 3,5-bisphosphate (1-18:1, 2-16:1) => phosphate + 1-phosphatidyl-1D-myo-inositol 3-phosphate (1-18:1, 2-16:1)  (cytoplasm)
   Genes: I2H9W8_TETBL or I2GXX5_TETBL or I2H1V7_TETBL

117. PI 3-P phosphatase (1-18:1, 2-16:1), cytoplasm, EC 3.1.3.-, 3.1.3.36, 3.1.3.64
   H2O + 1-phosphatidyl-1D-myo-inositol 3-phosphate (1-18:1, 2-16:1) => phosphate + 1-phosphatidyl-1D-myo-inositol (1-18:1, 2-16:1)  (cytoplasm)
   Genes: I2H614_TETBL or I2H9W8_TETBL or I2GXX5_TETBL or I2H1V7_TETBL

118. PI 3,5-P2 phosphatase (1-16:0, 2-18:1), cytoplasm, EC 3.1.3.-, 3.1.3.36
   H2O + 1-phosphatidyl-1D-myo-inositol 3,5-bisphosphate (1-16:0, 2-18:1) => phosphate + 1-phosphatidyl-1D-myo-inositol 3-phosphate (1-16:0, 2-18:1)  (cytoplasm)
   Genes: I2H9W8_TETBL or I2GXX5_TETBL or I2H1V7_TETBL

119. PI 3-P phosphatase (1-16:0, 2-18:1), cytoplasm, EC 3.1.3.-, 3.1.3.36, 3.1.3.64
   H2O + 1-phosphatidyl-1D-myo-inositol 3-phosphate (1-16:0, 2-18:1) => phosphate + 1-phosphatidyl-1D-myo-inositol (1-16:0, 2-18:1)  (cytoplasm)
   Genes: I2H614_TETBL or I2H9W8_TETBL or I2GXX5_TETBL or I2H1V7_TETBL

120. PI 3,5-P2 phosphatase (1-16:1, 2-18:1), cytoplasm, EC 3.1.3.-, 3.1.3.36
   H2O + 1-phosphatidyl-1D-myo-inositol 3,5-bisphosphate (1-16:1, 2-18:1) => phosphate + 1-phosphatidyl-1D-myo-inositol 3-phosphate (1-16:1, 2-18:1)  (cytoplasm)
   Genes: I2H9W8_TETBL or I2GXX5_TETBL or I2H1V7_TETBL

121. PI 3-P phosphatase (1-16:1, 2-18:1), cytoplasm, EC 3.1.3.-, 3.1.3.36, 3.1.3.64
   H2O + 1-phosphatidyl-1D-myo-inositol 3-phosphate (1-16:1, 2-18:1) => phosphate + 1-phosphatidyl-1D-myo-inositol (1-16:1, 2-18:1)  (cytoplasm)
   Genes: I2H614_TETBL or I2H9W8_TETBL or I2GXX5_TETBL or I2H1V7_TETBL

122. PI 3,5-P2 phosphatase (1-18:0, 2-18:1), cytoplasm, EC 3.1.3.-, 3.1.3.36
   H2O + 1-phosphatidyl-1D-myo-inositol 3,5-bisphosphate (1-18:0, 2-18:1) => phosphate + 1-phosphatidyl-1D-myo-inositol 3-phosphate (1-18:0, 2-18:1)  (cytoplasm)
   Genes: I2H9W8_TETBL or I2GXX5_TETBL or I2H1V7_TETBL

Subsystem: Phosphatidylinositol signaling system